MapMan bin: DNA damage response > nucleotide excision repair (NER) > multi-functional TFIIh complex > CAK kinase module > scaffolding subunit TFB3
Species: Asparagus officinalis
Database: MapMan bin assignment (PLAZA 5.0)
Identifier: 14.6.3.1.1
Parent bin: DNA damage response > nucleotide excision repair (NER) > multi-functional TFIIh complex > CAK kinase module

Genes assigned to this bin (1):
- evm.TU.AsparagusV1_02.907.V1.1
